Lipopolysaccharide biosynthesis in Gillisia mitskevichiae

Class: Bacterial outer membrane biogenesis. Proteins placed by automatic annotation (unreviewed entries).

Member: 3-deoxy-8-phosphooctulonate synthase (EC 2.5.1.55). Genes: BC962_2162 (A0A495PUK1)
  D-arabinose 5-phosphate + phosphoenolpyruvate + H2O = 3-deoxy-alpha-D-manno-2-octulosonate-8-phosphate + phosphate [RHEA:14053]
